AGORA2 Lachnospiraceae nov ERR2230114: Starch and sucrose metabolism
Organism: Lachnospiraceae nov ERR2230114
11 reactions and 12 genes.
Reactions are grouped by the subsystem they have in other AGORA2 strains.

reaction | equation | compartment | EC | gene rule | PMID
Amylomaltase (maltotriose) | Maltose + maltotriose => D-glucose + Maltotetraose | cytoplasm | 2.4.1.25 | ERR2230114.contigs.RAST.CDS.1308 or ERR2230114.contigs.RAST.CDS.480 | -
beta-glucosidase (methyl-alpha-D-glucoside) | H2O + alpha-Methyl-D-glucoside <=> D-glucose + methanol | cytoplasm | 3.2.1.21 | ERR2230114.contigs.RAST.CDS.1338 or ERR2230114.contigs.RAST.CDS.1339 or ERR2230114.contigs.RAST.CDS.337 or ERR2230114.contigs.RAST.CDS.1986 | -
beta-glucosidase | H2O + beta-Methylglucoside <=> D-glucose + methanol | cytoplasm | 3.2.1.21 | ERR2230114.contigs.RAST.CDS.1986 or ERR2230114.contigs.RAST.CDS.337 or ERR2230114.contigs.RAST.CDS.1339 or ERR2230114.contigs.RAST.CDS.1338 | -
Maltose phosphorylase | Maltose + phosphate <=> beta D-Glucose 1-phosphate + D-glucose | cytoplasm | 2.4.1.8 | (ERR2230114.contigs.RAST.CDS.2036 or ERR2230114.contigs.RAST.CDS.2037 or ERR2230114.contigs.RAST.CDS.1012) and (ERR2230114.contigs.RAST.CDS.1012 or ERR2230114.contigs.RAST.CDS.2036 or ERR2230114.contigs.RAST.CDS.2037) | -
alpha,alpha-Trehalose:orthophosphate beta-D-glucosyltransferase | phosphate + Trehalose <=> beta D-Glucose 1-phosphate + D-glucose | cytoplasm | 2.4.1.64 | (ERR2230114.contigs.RAST.CDS.1012 or ERR2230114.contigs.RAST.CDS.2036 or ERR2230114.contigs.RAST.CDS.2037) and (ERR2230114.contigs.RAST.CDS.1012 or ERR2230114.contigs.RAST.CDS.2036 or ERR2230114.contigs.RAST.CDS.2037) | -
Amylomaltase (maltotetraose) | Maltose + Maltotetraose => D-glucose + maltopentaose | cytoplasm | 2.4.1.25 | ERR2230114.contigs.RAST.CDS.1308 or ERR2230114.contigs.RAST.CDS.480 | -
Amylomaltase (maltopentaose) | Maltose + maltopentaose => D-glucose + Maltohexaose | cytoplasm | 2.4.1.25 | ERR2230114.contigs.RAST.CDS.1308 or ERR2230114.contigs.RAST.CDS.480 | -
Amylomaltase (maltohexaose) | Maltose + Maltohexaose => D-glucose + maltoheptaose | cytoplasm | 2.4.1.25 | ERR2230114.contigs.RAST.CDS.1308 or ERR2230114.contigs.RAST.CDS.480 | -
1,4-beta-D-Glucan glucohydrolase | cellobiose + H2O => 2 D-glucose | cytoplasm | 3.2.1.21 | ERR2230114.contigs.RAST.CDS.1986 or ERR2230114.contigs.RAST.CDS.1338 or ERR2230114.contigs.RAST.CDS.1339 or ERR2230114.contigs.RAST.CDS.337 | -
glycogen synthase (ADPGlc) | ADP alpha-D-glucoside(2-) => ADP + Glycogen + H+ | cytoplasm | 2.4.1.21 | ERR2230114.contigs.RAST.CDS.1775 | -
glycogen phosphorylase | Glycogen + phosphate => D-Glucose 1-phosphate | cytoplasm | - | ERR2230114.contigs.RAST.CDS.300 or ERR2230114.contigs.RAST.CDS.190 | -